MapMan bin: Lipid metabolism > fatty acid biosynthesis > plastidial fatty acid synthase (ptFAS) system > ketoacyl-ACP synthase (ptKAS) activities > ketoacyl-ACP synthase I
Species: Durio zibethinus
Database: MapMan bin assignment (PLAZA 5.0)
Identifier: 5.1.4.2.1
Parent bin: Lipid metabolism > fatty acid biosynthesis > plastidial fatty acid synthase (ptFAS) system > ketoacyl-ACP synthase (ptKAS) activities

Genes assigned to this bin (5):
- Duzib084G0242
- Duzib192G0663
- Duzib205G1070
- Duzib235G0331
- Duzib235G0992
